# PAEP
Organism: Homo sapiens
Modification: phosphorylation
Evidence: text mining, prediction, high-throughput screens or automatic expansion of pathway diagrams; not curated as such by hand; the effect may be indirect
Protein name: Glycodelin

Proteins and sites reported downstream:
- SIRT1: Thr530 [REACH; PMID 24011073]; Thr719 [REACH; PMID 24011073]
- SIRT7: Thr153 [REACH; PMID 27511885]